A KEGG organism pathway
Organism: Delphinapterus leucas (beluga whale) (Eukaryotes > Animals > Mammals > Artiodactyla)
Projected from a reference pathway through KEGG orthologs, so not all of it need apply to this organism.

## Interactions and regulation (reference wiring, genes placed by orthology)
Key: -> activation, -| inhibition, => induced expression, =| repressed expression, --- binding, -+- dissociation, ..> indirect effect, -/- lost interaction, ... state change.
PTPRC -> LCK; FYN (dephosphorylation)
FYN -> LCK; ZAP70 (phosphorylation)
LCK -> ZAP70 (phosphorylation)
ZAP70 --- CD247; DLG1
ZAP70 -> MAPK14 group (MAPK14, MAPK13, MAPK12, MAPK11); LAT; LCP2 (phosphorylation)
CD247 --- FYN (phosphorylation)
DLG1 --- MAPK14 group
MAPK14 group -> NFATC2/NFATC1/NFATC3 (indirect effect)
NFATC2/NFATC1/NFATC3 => IL2; IL4; IL5; IL10; IFNG; CSF2; TNF; CDK4
LAT --- GRAP2
GRAP2 --- LCP2
CD4/CD8A/CD8B --- LCK
CD3E --- FYN (phosphorylation)
CBLB -| LCK; FYN (ubiquitination)
CBLB -| ZAP70 (ubiquitination)
NCK1/NCK2 --- LCP2
NCK1/NCK2 -> PAK1 group (PAK1, PAK2, PAK3, PAK4, PAK5, PAK6) (phosphorylation)
GRB2 --- LAT
GRB2 -> SOS1/SOS2
SOS1/SOS2 -> RASGRP1
RASGRP1 -> HRAS/KRAS/NRAS
HRAS/KRAS/NRAS ..> FOS/JUN
HRAS/KRAS/NRAS -> RAF1
RAF1 -> MAP2K1/MAP2K2 (phosphorylation)
MAP2K1/MAP2K2 -> MAPK1/MAPK3 (phosphorylation)
MAPK1/MAPK3 -> FOS/JUN (phosphorylation)
FOS/JUN => IL2; IL4; IL5; IL10; IFNG; CSF2; TNF; CDK4
ITK/TEC --- LCP2
ITK/TEC -> VAV1/VAV2/VAV3; PLCG1 (phosphorylation)
VAV1/VAV2/VAV3 --- LCP2
VAV1/VAV2/VAV3 -> CDC42/RHOA/111175094 [CDC42]
PLCG1 --- LCP2; LAT
PLCG1 is linked to PRKCQ and RASGRP1 via Diacylglycerol
PLCG1 -> D-myo-Inositol 1,4,5-trisphosphate
PRKCQ -> MAP3K7
PRKCQ -> CARD11 (phosphorylation)
MAP3K7 -> IKBKB (phosphorylation)
IKBKB phosphorylates NFKBIB/NFKBIA/NFKBIE
NFKBIB/NFKBIA/NFKBIE -+- NFKB1/RELA
NFKB1/RELA => IL2; IL4; IL5; IL10; IFNG; CSF2; TNF; CDK4
Calcium cation -> PPP3CA group (PPP3CA, PPP3CB, PPP3CC, PPP3R1, PPP3R2)
PPP3CA group -> NFATC2/NFATC1/NFATC3 (dephosphorylation)
PTPN6/PTPN11/111187198 [PTPN11] --- PDCD1; CTLA4
PTPN6/PTPN11/111187198 [PTPN11] -| ZAP70; CD247; PIK3CA group (PIK3CA, PIK3CB, PIK3CD, PIK3R2, PIK3R1, PIK3R3) (dephosphorylation)
PDCD1 -> PPP2CB group (PPP2CB, PPP2CA, PPP2R1B, PPP2R1A, PPP2R2C, PPP2R2B, PPP2R2A, PPP2R2D, PPP2R3B, PPP2R3A, PPP2R3C, PPP2R5B, PPP2R5C, PPP2R5A, PPP2R5E, PPP2R5D)
PPP2CB group -| AKT3/AKT1/AKT2 (dephosphorylation)
AKT3/AKT1/AKT2 -| GSK3B (phosphorylation)
AKT3/AKT1/AKT2 -> MAP3K8 (phosphorylation)
MAP3K8 -> MAP3K14 (phosphorylation)
MAP3K14 -> the complex of IKBKB + IKBKG + CHUK (phosphorylation)
GSK3B -| NFATC2/NFATC1/NFATC3 (phosphorylation)
PIK3CA group is linked to AKT3/AKT1/AKT2 via Phosphatidylinositol-3,4,5-trisphosphate
PIK3CA group is linked to PDPK1 (relation type not given)
PDPK1 -> AKT3/AKT1/AKT2 (phosphorylation)
BCL10 --- MAP3K7
the complex of MALT1 + BCL10 + CARD11 -> IKBKG (ubiquitination)
MAP2K7 -> MAP3K7; MAPK10/MAPK9/MAPK8 (phosphorylation)
MAPK10/MAPK9/MAPK8 -> FOS/JUN (phosphorylation)
ICOS -> CD40LG; PIK3CA group
CD28 -> GRB2; PIK3CA group

## Genes
111171298: T cell receptor alpha chain V region [K10784]
CD3D (111166923): T-cell surface glycoprotein CD3 delta chain [K06450]
CD3E (111166898): T-cell surface glycoprotein CD3 epsilon chain [K06451]
CD3G (111166936): T-cell surface glycoprotein CD3 gamma chain [K06452]
CD247 (111167315): T-cell surface glycoprotein CD3 zeta chain isoform X1 [K06453]
CD4 (111176687): T-cell surface glycoprotein CD4 [K06454]
CD8A (111165407): T-cell surface glycoprotein CD8 alpha chain isoform X1 [K06458]
CD8B (111165417): T-cell surface glycoprotein CD8 beta chain [K06459]
PTPRC (111168330): receptor-type tyrosine-protein phosphatase C isoform X1 [K06478; EC 3.1.3.48]
LCK (111175513): tyrosine-protein kinase Lck [K05856; EC 2.7.10.2]
FYN (111164732): tyrosine-protein kinase Fyn isoform X1 [K05703; EC 2.7.10.2]
ZAP70 (111187417): tyrosine-protein kinase ZAP-70 [K07360; EC 2.7.10.2]
LCP2 (111185488): lymphocyte cytosolic protein 2 isoform X1 [K07361]
LAT (111182203): linker for activation of T-cells family member 1 isoform X1 [K07362]
ITK (111183154): tyrosine-protein kinase ITK/TSK isoform X1 [K07363; EC 2.7.10.2]
TEC (111169967): tyrosine-protein kinase Tec isoform X1 [K07364; EC 2.7.10.2]
NCK1 (111179217): cytoplasmic protein NCK1 [K07365]
NCK2 (111187536): cytoplasmic protein NCK2 [K19862]
VAV1 (111165957): proto-oncogene vav isoform X1 [K05730]
VAV2 (111177032): guanine nucleotide exchange factor VAV2 isoform X1 [K05730]
VAV3 (111180098): guanine nucleotide exchange factor VAV3 [K05730]
GRAP2 (111186270): GRB2-related adapter protein 2 isoform X1 [K07366]
GRB2 (111182833): growth factor receptor-bound protein 2 [K04364]
PAK1 (111184900): serine/threonine-protein kinase PAK 1 [K04409; EC 2.7.11.1]
PAK2 (111172258): serine/threonine-protein kinase PAK 2 isoform X1 [K04410; EC 2.7.11.1]
PAK3 (111165746): serine/threonine-protein kinase PAK 3 isoform X1 [K05733; EC 2.7.11.1]
PAK4 (111180877): serine/threonine-protein kinase PAK 4 [K05734; EC 2.7.11.1]
PAK5 (111165611): serine/threonine-protein kinase PAK 5 [K05736; EC 2.7.11.1]
PAK6 (111181755): LOW QUALITY PROTEIN: serine/threonine-protein kinase PAK 6-like [K05735; EC 2.7.11.1]
RHOA (111174398): transforming protein RhoA [K04513]
CDC42 (111163214): cell division control protein 42 homolog isoform X1 [K04393]
111175094: LOW QUALITY PROTEIN: cell division control protein 42 homolog [K04393]
DLG1 (111172354): disks large homolog 1 isoform X1 [K12076]
MAPK14 (111178736): mitogen-activated protein kinase 14 isoform X1 [K04441; EC 2.7.11.24]
MAPK13 (111178738): mitogen-activated protein kinase 13 isoform X2 [K04441; EC 2.7.11.24]
MAPK12 (111186361): mitogen-activated protein kinase 12 isoform X1 [K04441; EC 2.7.11.24]
MAPK11 (111186364): mitogen-activated protein kinase 11 isoform X1 [K04441; EC 2.7.11.24]
PLCG1 (111184170): 1-phosphatidylinositol 4,5-bisphosphate phosphodiesterase gamma-1 isoform X1 [K01116; EC 3.1.4.11]
PPP3CA (111179107): serine/threonine-protein phosphatase 2B catalytic subunit alpha isoform isoform X1 [K04348; EC 3.1.3.16]
PPP3CB (111183521): serine/threonine-protein phosphatase 2B catalytic subunit beta isoform isoform X1 [K04348; EC 3.1.3.16]
PPP3CC (111169035): serine/threonine-protein phosphatase 2B catalytic subunit gamma isoform isoform X1 [K04348; EC 3.1.3.16]
PPP3R1 (111186607): calcineurin subunit B type 1 [K06268]
PPP3R2 (111188120): LOW QUALITY PROTEIN: calcineurin subunit B type 2 [K06268]
NFATC1 (111167284): nuclear factor of activated T-cells, cytoplasmic 1 isoform X1 [K04446]
NFATC2 (111186778): nuclear factor of activated T-cells, cytoplasmic 2 isoform X1 [K17332]
NFATC3 (111179609): nuclear factor of activated T-cells, cytoplasmic 3 isoform X1 [K17333]
SOS1 (111174855): son of sevenless homolog 1 isoform X1 [K03099]
SOS2 (111173177): son of sevenless homolog 2 isoform X1 [K03099]
RASGRP1 (111181766): RAS guanyl-releasing protein 1 isoform X1 [K04350]
HRAS (111170340): GTPase HRas isoform X1 [K02833]
KRAS (111176851): GTPase KRas [K07827]
NRAS (111179996): GTPase NRas [K07828]
RAF1 (111168973): RAF proto-oncogene serine/threonine-protein kinase isoform X1 [K04366; EC 2.7.11.1]
MAP2K1 (111177745): dual specificity mitogen-activated protein kinase kinase 1 [K04368; EC 2.7.12.2]
MAP2K2 (111165994): dual specificity mitogen-activated protein kinase kinase 2 isoform X1 [K04369; EC 2.7.12.2]
MAPK1 (111163022): mitogen-activated protein kinase 1 isoform X1 [K04371; EC 2.7.11.24]
MAPK3 (111182181): mitogen-activated protein kinase 3 [K04371; EC 2.7.11.24]
FOS (111176238): proto-oncogene c-Fos [K04379]
JUN (111175871): transcription factor AP-1 [K04448]
PRKCQ (111177982): protein kinase C theta type isoform X1 [K18052; EC 2.7.11.13]
CARD11 (111169343): caspase recruitment domain-containing protein 11 isoform X1 [K07367]
BCL10 (111178366): B-cell lymphoma/leukemia 10 [K07368]
MALT1 (111180226): mucosa-associated lymphoid tissue lymphoma translocation protein 1 isoform X1 [K07369; EC 3.4.22.-]
MAP3K7 (111163761): mitogen-activated protein kinase kinase kinase 7 isoform X1 [K04427; EC 2.7.11.25]
MAP2K7 (111166011): dual specificity mitogen-activated protein kinase kinase 7 isoform X1 [K04431; EC 2.7.12.2]
MAPK10 (111168108): mitogen-activated protein kinase 10 isoform X1 [K04440; EC 2.7.11.24]
MAPK9 (111169265): mitogen-activated protein kinase 9 isoform X1 [K04440; EC 2.7.11.24]
MAPK8 (111169895): mitogen-activated protein kinase 8 isoform X1 [K04440; EC 2.7.11.24]
CHUK (111172396): inhibitor of nuclear factor kappa-B kinase subunit alpha isoform X1 [K04467; EC 2.7.11.10]
IKBKB (111173552): inhibitor of nuclear factor kappa-B kinase subunit beta isoform X1 [K07209; EC 2.7.11.10]
IKBKG (111170969): NF-kappa-B essential modulator isoform X1 [K07210]
NFKB1 (111179110): nuclear factor NF-kappa-B p105 subunit isoform X1 [K02580]
RELA (111183745): transcription factor p65 isoform X1 [K04735]
NFKBIA (111173225): NF-kappa-B inhibitor alpha [K04734]
NFKBIB (111180882): NF-kappa-B inhibitor beta [K02581]
NFKBIE (111178873): NF-kappa-B inhibitor epsilon isoform X1 [K05872]
CD28 (111171754): T-cell-specific surface glycoprotein CD28 [K06470]
ICOS (111171756): inducible T-cell costimulator isoform X1 [K06713]
CD40LG (111164543): CD40 ligand [K03161]
PIK3R2 (111166652): phosphatidylinositol 3-kinase regulatory subunit beta [K02649]
PIK3R1 (111185984): phosphatidylinositol 3-kinase regulatory subunit alpha isoform X1 [K02649]
PIK3R3 (111175760): phosphatidylinositol 3-kinase regulatory subunit gamma isoform X1 [K02649]
PIK3CA (111173839): phosphatidylinositol 4,5-bisphosphate 3-kinase catalytic subunit alpha isoform [K00922; EC 2.7.1.153]
PIK3CB (111179235): phosphatidylinositol 4,5-bisphosphate 3-kinase catalytic subunit beta isoform isoform X1 [K00922; EC 2.7.1.153]
PIK3CD (111187262): phosphatidylinositol 4,5-bisphosphate 3-kinase catalytic subunit delta isoform [K00922; EC 2.7.1.153]
PDPK1 (111185202): 3-phosphoinositide-dependent protein kinase 1 isoform X1 [K06276; EC 2.7.11.1]
AKT3 (111177559): RAC-gamma serine/threonine-protein kinase [K04456; EC 2.7.11.1]
AKT1 (111176008): RAC-alpha serine/threonine-protein kinase isoform X1 [K04456; EC 2.7.11.1]
AKT2 (111180855): RAC-beta serine/threonine-protein kinase [K04456; EC 2.7.11.1]
MAP3K8 (111178133): mitogen-activated protein kinase kinase kinase 8 [K04415; EC 2.7.11.25]
MAP3K14 (111170190): mitogen-activated protein kinase kinase kinase 14 isoform X1 [K04466; EC 2.7.11.25]
GSK3B (111168040): glycogen synthase kinase-3 beta isoform X1 [K03083; EC 2.7.11.26]
PDCD1 (111172021): programmed cell death protein 1 isoform X1 [K06744]
CTLA4 (111171755): cytotoxic T-lymphocyte protein 4 isoform X1 [K06538]
PTPN6 (111176702): tyrosine-protein phosphatase non-receptor type 6 isoform X1 [K05697; EC 3.1.3.48]
PTPN11 (111188123): tyrosine-protein phosphatase non-receptor type 11 isoform X1 [K07293; EC 3.1.3.48]
111187198: tyrosine-protein phosphatase non-receptor type 11-like [K07293; EC 3.1.3.48]
PPP2CB (111173481): serine/threonine-protein phosphatase 2A catalytic subunit beta isoform [K04382; EC 3.1.3.16]
PPP2CA (111182447): serine/threonine-protein phosphatase 2A catalytic subunit alpha isoform [K04382; EC 3.1.3.16]
PPP2R1B (111168062): serine/threonine-protein phosphatase 2A 65 kDa regulatory subunit A beta isoform [K03456]
PPP2R1A (111181079): serine/threonine-protein phosphatase 2A 65 kDa regulatory subunit A alpha isoform isoform X1 [K03456]
PPP2R2C (111179116): protein phosphatase 2, regulatory subunit B, gamma isoform X1 [K04354]
PPP2R2B (111183056): serine/threonine-protein phosphatase 2A 55 kDa regulatory subunit B beta isoform isoform X1 [K04354]
PPP2R2A (111185417): serine/threonine-protein phosphatase 2A 55 kDa regulatory subunit B alpha isoform isoform X1 [K04354]
PPP2R2D (111172180): serine/threonine-protein phosphatase 2A 55 kDa regulatory subunit B delta isoform isoform X1 [K04354]
PPP2R3B (111168265): serine/threonine-protein phosphatase 2A regulatory subunit B'' subunit beta isoform X1 [K11583]
PPP2R3A (111179211): serine/threonine-protein phosphatase 2A regulatory subunit B'' subunit alpha isoform X1 [K11583]
PPP2R3C (111173231): serine/threonine-protein phosphatase 2A regulatory subunit B'' subunit gamma isoform X1 [K11583]
PPP2R5B (111183787): serine/threonine-protein phosphatase 2A 56 kDa regulatory subunit beta isoform isoform X1 [K11584]
PPP2R5C (111176064): serine/threonine-protein phosphatase 2A 56 kDa regulatory subunit gamma isoform isoform X1 [K11584]
PPP2R5A (111184699): serine/threonine-protein phosphatase 2A 56 kDa regulatory subunit alpha isoform [K11584]
PPP2R5E (111173081): serine/threonine-protein phosphatase 2A 56 kDa regulatory subunit epsilon isoform isoform X1 [K11584]
PPP2R5D (111178838): serine/threonine-protein phosphatase 2A 56 kDa regulatory subunit delta isoform [K11584]
CBLB (111185062): E3 ubiquitin-protein ligase CBL-B [K22517; EC 2.3.2.27]
IL2 (111186150): interleukin-2 [K05429]
IL4 (111182418): interleukin-4 [K05430]
IL5 (111182417): interleukin-5 [K05428]
IL10 (111184748): interleukin-10 [K05443]
IFNG (111173770): interferon gamma [K04687]
CSF2 (111182406): granulocyte-macrophage colony-stimulating factor [K05427]
TNF (111170657): tumor necrosis factor [K03156]
CDK4 (111173824): cyclin-dependent kinase 4 isoform X1 [K02089; EC 2.7.11.22]

## Compounds on the reference map, across all species
Calcium cation; Diacylglycerol; D-myo-Inositol 1,4,5-trisphosphate; Phosphatidylinositol-3,4,5-trisphosphate

Name of this pathway: T cell receptor signaling pathway - Delphinapterus leucas (beluga whale)
KEGG pathway dle04660
Class: Organismal Systems > Immune system

Activation of T lymphocytes is a key event for an efficient response of the immune system. It requires the involvement of the T-cell receptor (TCR) as well as costimulatory molecules such as CD28. Engagement of these receptors through the interaction with a foreign antigen associated with major histocompatibility complex molecules and CD28 counter-receptors B7.1/B7.2, respectively, results in a series of signaling cascades. These cascades comprise an array of protein-tyrosine kinases, phosphatases, GTP-binding proteins and adaptor proteins that regulate generic and specialised functions, leading to T-cell proliferation, cytokine production and differentiation into effector cells.

## Related pathways
MAPK signaling pathway; Calcium signaling pathway; NF-kappa B signaling pathway; Ubiquitin mediated proteolysis; PI3K-Akt signaling pathway; Cell adhesion molecules; Regulation of actin cytoskeleton
